MapMan bin: Photosynthesis > photophosphorylation > linear electron flow
Species: Prasinoderma coloniale
Database: MapMan bin assignment (PLAZA 5.0)
Identifier: 1.1.5
Parent bin: Photosynthesis > photophosphorylation
Child terms with annotated genes: Photosynthesis > photophosphorylation > linear electron flow > ferredoxin electron carrier activities (2)

Photosynthesis > photophosphorylation > linear electron flow > ferredoxin electron carrier activities (2):
PRCOL_00004098 PRCOL_00004887
